MapMan bin: Protein translocation > endoplasmic reticulum > co-translational insertion system > SRP (signal recognition particle) complex > component SRP54
Species: Marchantia polymorpha
Database: MapMan bin assignment (MapMan store resource 538)
Identifier: 23.3.1.1.5
Parent bin: Protein translocation > endoplasmic reticulum > co-translational insertion system > SRP (signal recognition particle) complex

Genes assigned to this bin (1):
- mapoly0001s0238
